7,8-dihydroneopterin triphosphate biosynthesis in Clostridium tepidiprofundi DSM 19306

Class: Cofactor biosynthesis. Proteins placed by automatic annotation (unreviewed entries).

Sub-pathway: 7,8-dihydroneopterin triphosphate from GTP
Step 1 of 1: GTP cyclohydrolase I (EC 3.5.4.16). Genes: folE (CLTEP_16410, A0A151B3B6)
  GTP + H2O = 7,8-dihydroneopterin 3'-triphosphate + formate + H(+) [RHEA:17473]
